NADH dehydrogenase in Thiohalocapsa PB-PSB1

Genome GCA_016745215.1 (Gammaproteobacteria); 14 of 15 orthologous groups present.

- NuoB, NADH:ubiquinone oxidoreductase 20 kD subunit (chain B) or related Fe-S oxidoreductase (COG0377; EC 7.1.1.2): N838_09910 (QQO53622.1, 245 aa), N838_20955 (QQO55450.1, 158 aa)
  a ubiquinone + NADH + 5 H(+)(in) = a ubiquinol + NAD(+) + 4 H(+)(out)
- NuoD, NADH:ubiquinone oxidoreductase 49 kD subunit (chain D) (COG0649; EC 7.1.1.2): N838_09900 (QQO53620.1, 380 aa), N838_20945 (QQO55448.1, 419 aa)
  a ubiquinone + NADH + 5 H(+)(in) = a ubiquinol + NAD(+) + 4 H(+)(out)
- NuoK, NADH:ubiquinone oxidoreductase subunit 11 or 4L (chain K) (COG0713; EC 7.1.1.2): N838_20910 (QQO55442.1, 101 aa)
  a ubiquinone + NADH + 5 H(+)(in) = a ubiquinol + NAD(+) + 4 H(+)(out)
- NuoA, NADH:ubiquinone oxidoreductase subunit 3 (chain A) (COG0838; EC 7.1.1.2): N838_20960 (QQO55451.1, 118 aa)
  a ubiquinone + NADH + 5 H(+)(in) = a ubiquinol + NAD(+) + 4 H(+)(out)
- NuoJ, NADH:ubiquinone oxidoreductase subunit 6 (chain J) (COG0839; EC 7.1.1.2): N838_20915 (QQO55443.1, 240 aa)
  a ubiquinone + NADH + 5 H(+)(in) = a ubiquinol + NAD(+) + 4 H(+)(out)
- NuoC, NADH:ubiquinone oxidoreductase 27 kD subunit (chain C) (COG0852; EC 7.1.1.2): N838_09905 (QQO53621.1, 216 aa), N838_20950 (QQO55449.1, 242 aa)
  a ubiquinone + NADH + 5 H(+)(in) = a ubiquinol + NAD(+) + 4 H(+)(out)
- NuoH, NADH:ubiquinone oxidoreductase subunit 1 (chain H) (COG1005; EC 7.1.1.2): N838_20925 (QQO58011.1, 347 aa)
  a ubiquinone + NADH + 5 H(+)(in) = a ubiquinol + NAD(+) + 4 H(+)(out)
- NuoN, NADH:ubiquinone oxidoreductase subunit 2 (chain N) (COG1007; EC 7.1.1.2): N838_20895 (QQO55439.1, 481 aa)
  a ubiquinone + NADH + 5 H(+)(in) = a ubiquinol + NAD(+) + 4 H(+)(out)
- NuoM, NADH:ubiquinone oxidoreductase subunit 4 (chain M) (COG1008; EC 7.1.1.2): N838_20900 (QQO55440.1, 516 aa)
  a ubiquinone + NADH + 5 H(+)(in) = a ubiquinol + NAD(+) + 4 H(+)(out)
- NuoL, Membrane H+-translocase/NADH:ubiquinone oxidoreductase subunit 5 (chain L)/Multisubunit Na+/H+ antiporter, MnhA subunit (COG1009; EC 7.1.1.2): N838_04320 (QQO52716.1, 547 aa), N838_06510 (QQO53071.1, 503 aa), N838_11830 (QQO53943.1, 559 aa), N838_12025 (QQO53973.1, 933 aa), N838_13580 (QQO54222.1, 547 aa), N838_20905 (QQO55441.1, 664 aa), N838_31310 (QQO57170.1, 504 aa)
  a ubiquinone + NADH + 5 H(+)(in) = a ubiquinol + NAD(+) + 4 H(+)(out)
- NuoG, NADH dehydrogenase/NADH:ubiquinone oxidoreductase 75 kD subunit (chain G) (COG1034; EC 7.1.1.2): N838_20930 (QQO55445.1, 800 aa), N838_32685 (QQO57404.1, 239 aa)
  a ubiquinone + NADH + 5 H(+)(in) = a ubiquinol + NAD(+) + 4 H(+)(out)
- NuoI, Formate hydrogenlyase subunit 6/NADH:ubiquinone oxidoreductase 23 kD subunit (chain I) (COG1143; EC 7.1.1.2): N838_08670 (QQO53422.1, 560 aa), N838_09895 (QQO53619.1, 609 aa), N838_19900 (QQO55273.1, 103 aa), N838_20920 (QQO55444.1, 163 aa), N838_26785 (QQO56432.1, 221 aa)
  a ubiquinone + NADH + 5 H(+)(in) = a ubiquinol + NAD(+) + 4 H(+)(out)
- NuoF, NADH:ubiquinone oxidoreductase, NADH-binding 51 kD subunit (chain F) (COG1894; EC 7.1.1.2): N838_05300 (QQO52874.1, 416 aa), N838_20935 (QQO55446.1, 429 aa), N838_32690 (QQO57405.1, 606 aa)
  a ubiquinone + NADH + 5 H(+)(in) = a ubiquinol + NAD(+) + 4 H(+)(out)
- NuoE, NADH:ubiquinone oxidoreductase 24 kD subunit (chain E) (COG1905; EC 7.1.1.2): N838_20940 (QQO55447.1, 175 aa), N838_32690 (QQO57405.1, 606 aa)
  a ubiquinone + NADH + 5 H(+)(in) = a ubiquinol + NAD(+) + 4 H(+)(out)
Not found in this genome: NDUFA12 (COG3761)
